Pyruvate oxidation in Roseimaritima ulvae UC8

Genome GCF_008065135.1 (Planctomycetota); 6 of 10 orthologous groups present.

- AceF, Pyruvate/2-oxoglutarate dehydrogenase complex, dihydrolipoamide acyltransferase (E2) component (COG0508; EC 2.3.1.12): UC8_RS01275 (WP_068141698.1, 431 aa), UC8_RS10100 (WP_148080686.1, 475 aa)
- PorA, Pyruvate:ferredoxin oxidoreductase or related 2-oxoacid:ferredoxin oxidoreductase, alpha subunit (COG0674; EC 1.2.7.1): UC8_RS23175 (WP_068131107.1, 637 aa)
- PorB, Pyruvate:ferredoxin oxidoreductase or related 2-oxoacid:ferredoxin oxidoreductase, beta subunit (COG1013; EC 1.2.7.1): UC8_RS23170 (WP_068131109.1, 336 aa)
- PorG, Pyruvate:ferredoxin oxidoreductase or related 2-oxoacid:ferredoxin oxidoreductase, gamma subunit (COG1014; EC 1.2.7.1): UC8_RS23175 (WP_068131107.1, 637 aa)
- AceE, Pyruvate dehydrogenase complex, dehydrogenase (E1) component (COG2609; EC 1.2.4.1): UC8_RS10105 (WP_068140105.1, 908 aa)
- PDC1, TPP-dependent 2-oxoacid decarboxylase, includes indolepyruvate decarboxylase (COG3961; EC 4.1.1.1): UC8_RS10565 (WP_068141269.1, 556 aa)
Not found in this genome: AcoB (COG0022), AcoA (COG1071), PorD (COG1144), PflD (COG1882)
